Organism: Glycine max
Source: MapMan bin assignment (MapMan store resource 533)

Genes assigned to this bin (4):
glyma.05g012700, glyma.17g120800, LOC100793959, LOC100797627

MapMan bin: RNA processing > RNA modification > tRNA maturation > tRNA methylation > tRNA guanine-methyltransferase (TRM5)
Identifier: 16.2.4.12.10
Parent bin: RNA processing > RNA modification > tRNA maturation > tRNA methylation
